Organism: Streptomyces ficellus. Proteins placed by automatic annotation (unreviewed entries).

Sub-pathway: dimethylallyl diphosphate from (2E)-4-hydroxy-3-methylbutenyl diphosphate
Step 1 of 1: 4-hydroxy-3-methylbut-2-enyl diphosphate reductase (EC 1.17.7.4). Genes: ispH (EIZ62_11375, A0A6I6F565)
  dimethylallyl diphosphate + 2 oxidized [2Fe-2S]-[ferredoxin] + H2O = (2E)-4-hydroxy-3-methylbut-2-enyl diphosphate + 2 reduced [2Fe-2S]-[ferredoxin] + 2 H(+) [RHEA:24825]
  isopentenyl diphosphate + 2 oxidized [2Fe-2S]-[ferredoxin] + H2O = (2E)-4-hydroxy-3-methylbut-2-enyl diphosphate + 2 reduced [2Fe-2S]-[ferredoxin] + 2 H(+) [RHEA:24488]

Sub-pathway: dimethylallyl diphosphate from isopentenyl diphosphate
Step 1 of 1: isopentenyl-diphosphate Delta-isomerase (EC 5.3.3.2). Genes: idi (EIZ62_04425, A0A6I6FJ83)
  isopentenyl diphosphate = dimethylallyl diphosphate [RHEA:23284]

Pathway: dimethylallyl diphosphate biosynthesis (isoprenoid biosynthesis) in Streptomyces ficellus.
